A pathway in Danio rerio.

Interactions (the order is not curated; it follows the arrows of the diagram):
1. LXR ligand -> nr1h3
2. nr1h3 -> nr1h3:Ligand complex
3. nr1h3:Ligand complex -> LXRE (nr1h3:Ligand:rxrab complex) (with rxrab [nucleus])

Also drawn, without a connecting line: (cyp7a1, fasn, scd); (cyp3c1, CYP2B6); (abcg8, abcg5); srebf1

Genes and proteins (9): nr1h3, rxrab, abcg8, cyp3c1, abcg5, cyp7a1, srebf1, fasn, scd

Metabolites: LXR ligand, Ligand

This is the pathway: Liver X receptor pathway
Danio rerio pathway, WikiPathways WP2874
This pathway was inferred from Homo sapiens pathway WP2874.gpml (WP2874_r137749) with a 92.0% conversion rate.
Classified as: regulatory pathway

The liver X receptor (LXR) is a nuclear receptor involved in the regulation of liver-specific processes, such as cholesterol, fatty acid and glucose homeostasis.


Proteins on this pathway have targeted assays available via the CPTAC Assay Portal.

Diagram labels: TATA box; LXR target genes; Multi-drug resistance; Drug and steroid metabolism; Other; Transcription factors
Notes on components:
- nr1h3: nuclear receptor subfamily 1, group H, member 3
- rxrab: retinoid X receptor, alpha
- abcg8: ATP-binding cassette, sub-family G (WHITE), member 8
- cyp3c1: cytochrome P450, family 3, subfamily A, polypeptide 4
- abcg5: ATP-binding cassette, sub-family G (WHITE), member 5
- CYP2B6: cytochrome P450, family 2, subfamily B, polypeptide 6
- cyp7a1: cytochrome P450, family 7, subfamily A, polypeptide 1 , is not affected in human
- srebf1: sterol regulatory element binding transcription factor 1
- fasn: fatty acid synthase
Literature for components:
- nr1h3: PMID 21908933
- rxrab: PMID 15610735, 11803135
- abcg8: PMID 21908933
- cyp3c1: PMID 15581595
- abcg5: PMID 21908933
- CYP2B6: PMID 15581595
- cyp7a1: PMID 15581595
- srebf1: PMID 15581595
- fasn: PMID 15581595
References:
- Sugatani J et al. (2001) The phenobarbital response enhancer module in the human bilirubin UDP-glucuronosyltransferase UGT1A1 gene and regulation by the nuclear receptor CAR. Hepatology. PMID 11343253
- Drocourt L et al. (2002) Expression of CYP3A4, CYP2B6, and CYP2C9 is regulated by the vitamin D receptor pathway in primary human hepatocytes. J Biol Chem. PMID 11991950
- Krogsdam AM et al. (2002) Nuclear receptor corepressor-dependent repression of peroxisome-proliferator-activated receptor delta-mediated transactivation. Biochem J. PMID 11903058
- Maglich JM et al. (2003) Identification of a novel human constitutive androstane receptor (CAR) agonist and its use in the identification of CAR target genes. J Biol Chem. PMID 12611900
- Jeon MS et al. (2000) The murine IL-2 promoter contains distal regulatory elements responsive to the Ah receptor, a member of the evolutionarily conserved bHLH-PAS transcription factor family. J Immunol. PMID 11120824
- Pascussi JM et al. (2003) The expression of CYP2B6, CYP2C9 and CYP3A4 genes: a tangle of networks of nuclear and steroid receptors. Biochim Biophys Acta. PMID 12573484
- Hashimoto K et al. (2011) Crosstalk of thyroid hormone receptor and liver X receptor in lipid metabolism and beyond [Review]. Endocr J. PMID 21908933
- Echchgadda I et al. (2007) The xenobiotic-sensing nuclear receptors pregnane X receptor, constitutive androstane receptor, and orphan nuclear receptor hepatocyte nuclear factor 4alpha in the regulation of human steroid-/bile acid-sulfotransferase. Mol Endocrinol. PMID 17595319
- Timsit YE et al. (2007) CAR and PXR: the xenobiotic-sensing receptors. Steroids. PMID 17284330
- Nilsson S et al. (2011) Estrogen receptors: therapies targeted to receptor subtypes. Clin Pharmacol Ther. PMID 21124311
- Echchgadda I et al. (2004) Dehydroepiandrosterone sulfotransferase is a target for transcriptional induction by the vitamin D receptor. Mol Pharmacol. PMID 14978251
- Pavek P et al. (2008) Xenobiotic-induced transcriptional regulation of xenobiotic metabolizing enzymes of the cytochrome P450 superfamily in human extrahepatic tissues. Curr Drug Metab. PMID 18288955
- Weiss C et al. (2008) TCDD deregulates contact inhibition in rat liver oval cells via Ah receptor, JunD and cyclin A. Oncogene. PMID 17952121
- Lindsey S et al. . PMID 21226706
- Handschin C et al. (2005) Regulatory network of lipid-sensing nuclear receptors: roles for CAR, PXR, LXR, and FXR. Arch Biochem Biophys. PMID 15581595
- Marchand A et al. (2005) 2,3,7,8-Tetrachlorodibenzo-p-dioxin induces insulin-like growth factor binding protein-1 gene expression and counteracts the negative effect of insulin. Mol Pharmacol. PMID 15496506
- Li AC et al. (2004) PPAR- and LXR-dependent pathways controlling lipid metabolism and the development of atherosclerosis. J Lipid Res. PMID 15489539
- Willson TM et al. (2002) PXR, CAR and drug metabolism. Nat Rev Drug Discov. PMID 12120277
- Cai Y et al. (2002) The role of hepatocyte RXR alpha in xenobiotic-sensing nuclear receptor-mediated pathways. Eur J Pharm Sci. PMID 11803135
- Tachibana K et al. . PMID 16197558
- Haarmann-Stemmann T et al. (2009) Growth factors, cytokines and their receptors as downstream targets of arylhydrocarbon receptor (AhR) signaling pathways. Biochem Pharmacol. PMID 18848820
- Mandard S et al. (2004) Peroxisome proliferator-activated receptor alpha target genes. Cell Mol Life Sci. PMID 14999402
- Le Vee M et al. (2010) Involvement of aryl hydrocarbon receptor in basal and 2,3,7,8-tetrachlorodibenzo-p-dioxin-induced expression of target genes in primary human hepatocytes. Toxicol In Vitro. PMID 20619336
- . PMID 12573484
- Bock KW (2011) From differential induction of UDP-glucuronosyltransferases in rat liver to characterization of responsible ligand-activated transcription factors, and their multilevel crosstalk in humans. Biochem Pharmacol. PMID 21420387
- Rochette-Egly C et al. (2009) Dynamic and combinatorial control of gene expression by nuclear retinoic acid receptors (RARs). Nucl Recept Signal. PMID 19471584
- Smoak KA et al. (2004) Mechanisms of glucocorticoid receptor signaling during inflammation. Mech Ageing Dev. PMID 15541765
- Han S et al. (2009) Mechanism of vitamin D receptor inhibition of cholesterol 7alpha-hydroxylase gene transcription in human hepatocytes. Drug Metab Dispos. PMID 19106115
- Maglich JM et al. (2004) The nuclear receptor CAR is a regulator of thyroid hormone metabolism during caloric restriction. J Biol Chem. PMID 15004031
- Xu RX et al. (2004) A structural basis for constitutive activity in the human CAR/RXRalpha heterodimer. Mol Cell. PMID 15610735
- Gao H et al. (2008) Genome-wide identification of estrogen receptor alpha-binding sites in mouse liver. Mol Endocrinol. PMID 17901129
- Rodríguez-Sosa M et al. (2005) Over-production of IFN-gamma and IL-12 in AhR-null mice. FEBS Lett. PMID 16289099
- Weiss C et al. (2005) TCDD induces c-jun expression via a novel Ah (dioxin) receptor-mediated p38-MAPK-dependent pathway. Oncogene. PMID 15897893
- Mimura J et al. (2003) Functional role of AhR in the expression of toxic effects by TCDD. Biochim Biophys Acta. PMID 12573486
- Vezina CM et al. (2004) Subchronic exposure to TCDD, PeCDF, PCB126, and PCB153: effect on hepatic gene expression. Environ Health Perspect. PMID 15598615
- Rowlands JC et al. (1997) Aryl hydrocarbon receptor-mediated signal transduction. Crit Rev Toxicol. PMID 9099515
- Fijten RR et al. (2013) Pathways for ligand activated nuclear receptors to unravel the genomic responses induced by hepatotoxicants. Curr Drug Metab. PMID 24261707
- Hariparsad N et al. (2009) Identification of pregnane-X receptor target genes and coactivator and corepressor binding to promoter elements in human hepatocytes. Nucleic Acids Res. PMID 19129222
- Gadaleta RM et al. (2010) Bile acids and their nuclear receptor FXR: Relevance for hepatobiliary and gastrointestinal disease. Biochim Biophys Acta. PMID 20399894
- Wang JC et al. . PMID 15501915
- Hockley SL et al. (2007) AHR- and DNA-damage-mediated gene expression responses induced by benzo(a)pyrene in human cell lines. Chem Res Toxicol. PMID 17944540
- Köhle C et al. (2007) Coordinate regulation of Phase I and II xenobiotic metabolisms by the Ah receptor and Nrf2. Biochem Pharmacol. PMID 17266942